Pantothenate and CoA biosynthesis in Caenorhabditis briggsae
Subsystem of Path2Models BMID000000141088, a genome-scale metabolic model of Caenorhabditis briggsae. It holds 16 reactions and 14 genes.
The model assigns no subsystems; reactions are grouped by the KEGG pathway of their KEGG reaction, so a group may be only a fragment of its pathway. Arrows are two-way because the pipeline did not curate directions.

- H(+) + uracil + NADPH <-> NADP(+) + 5,6-dihydrouracil in the intracellular. 5,6-Dihydrouracil:NADP+ oxidoreductase (EC 1.3.1.1, 1.3.1.2), encoded by CBG14689. KEGG R00978.
- H2O + 5,6-dihydrouracil <-> H(+) + N-carbamoyl-beta-alaninate in the intracellular. 5,6-Dihydrouracil amidohydrolase (EC 3.5.2.2), encoded by CBG03443. KEGG R02269.
- 2 H(+) + H2O + N-carbamoyl-beta-alaninate <-> CO(2) + beta-alanine zwitterion + NH4(+) in the intracellular. N-Carbamoyl-beta-alanine amidohydrolase (EC 3.5.1.6), encoded by CBG02618. KEGG R00905.
- H(+) + L-aspartate(1-) <-> CO(2) + beta-alanine zwitterion in the intracellular. L-aspartate 1-carboxy-lyase (beta-alanine-forming) (EC 4.1.1.11, 4.1.1.15), encoded by CBG15755. KEGG R00489.
- H(+) + N-[(R)-4-phosphonatopantothenoyl]-L-cysteinate <-> CO(2) + D-pantetheine 4'-phosphate in the intracellular. N-[(R)-4'-Phosphopantothenoyl]-L-cysteine carboxy-lyase (EC 4.1.1.36), encoded by CBG06697. KEGG R03269.
- H(+) + D-pantetheine 4'-phosphate + ADP <-> pantetheine + ATP in the intracellular. ATP:pantothenate 4'-phosphotransferase (EC 2.7.1.33, 2.7.1.34), encoded by CBG14606. KEGG R02971.
- H(+) + ATP + D-pantetheine 4'-phosphate <-> diphosphate(3-) + 3'-dephospho-CoA(2-) in the intracellular. ATP:pantetheine-4'-phosphate adenylyltransferase (EC 2.7.7.3), encoded by CBG18542 or CBG22156. KEGG R03035.
- H(+) + CoA + ADP <-> ATP + 3'-dephospho-CoA(2-) in the intracellular. ATP:dephospho-CoA 3'-phosphotransferase (EC 2.7.1.24), encoded by CBG10005 or CBG18542 or CBG22156. KEGG R00130.
- H2O + 3'-dephospho-CoA(2-) <-> 2 H(+) + AMP + D-pantetheine 4'-phosphate in the intracellular. Dephospho-CoA nucleotidohydrolase (EC 3.6.1.9), encoded by CBG18542 or CBG22156. KEGG R03036.
- H(+) + diphosphate(3-) + AMP + N-[(R)-4-phosphonatopantothenoyl]-L-cysteinate <-> ATP + (R)-4'-phosphopantothenate + L-cysteine zwitterion in the intracellular. (R)-4'-Phosphopantothenate:L-cysteine ligase (EC 6.3.2.5), encoded by CBG09817. KEGG R04230.
- (R)-4'-phosphopantothenate + L-cysteine zwitterion + CTP(3-) <-> H(+) + diphosphate(3-) + CMP + N-[(R)-4-phosphonatopantothenoyl]-L-cysteinate in the intracellular. (R)-4'-Phosphopantothenate:L-cysteine ligase (EC 6.3.2.5), encoded by CBG09817. KEGG R04231.
- H(+) + N-[(R)-4-phosphonatopantothenoyl]-L-cysteinate + ADP <-> ATP + N-[(R)-pantothenoyl]-L-cysteinate in the intracellular. ATP:pantothenate 4'-phosphotransferase (EC 2.7.1.33), encoded by CBG14606. KEGG R04391.
- H(+) + (R)-4'-phosphopantothenate + ADP <-> ATP + (R)-pantothenate in the intracellular. ATP:pantothenate 4'-phosphotransferase (EC 2.7.1.33), encoded by CBG14606. KEGG R03018.
- H(+) + NADH(2-) + uracil <-> 5,6-dihydrouracil + NAD(+) in the intracellular. 5,6-Dihydrouracil:NAD+ oxidoreductase (EC 1.3.1.1), encoded by CBG14689. KEGG R00977.
- 3-methyl-2-oxobutanoate + L-glutamate <-> L-valine zwitterion + 2-oxoglutarate in the intracellular. L-Valine:2-oxoglutarate aminotransferase (EC 2.6.1.42, 2.6.1.6), encoded by CBG00050 or CBG05537. KEGG R01214.
- CoA + apo-[acyl-carrier protein] <-> adenosine 3',5'-bisphosphate + holo-[acyl-carrier protein] in the intracellular. CoA:apo-[acyl-carrier-protein] pantetheinephosphotransferase (EC 2.7.8.-, 2.7.8.7), encoded by CBG08117 or CBG23511. KEGG R01625.

Genes: CBG14689, CBG03443, CBG02618, CBG00050, CBG05537, CBG15755, CBG10005, CBG18542, CBG22156, CBG14606, CBG06697, CBG09817, CBG08117, CBG23511